Organism: Oryza alta
Source: MapMan bin assignment (PLAZA 5.0)

Genes assigned to this bin (4):
GWHGAZTO017795 GWHGAZTO017794 GWHGAZTO069425 GWHGAZTO069422

MapMan bin: External stimuli response > salinity > SOS (Salt Overly Sensitive) signalling pathway > SOS3-SOS2 signalling > calcium-dependent SOS2 activator (SOS3)
Identifier: 26.6.1.1.1
Parent bin: External stimuli response > salinity > SOS (Salt Overly Sensitive) signalling pathway > SOS3-SOS2 signalling
